# Protein modification > phosphorylation > CAMK protein kinase superfamily > SNF1-related SnRK1 kinase complex > regulatory subunit gamma

Organism: Amborella trichopoda
Source: MapMan bin assignment (PLAZA 5.0)

Genes assigned to this bin (3):
- ATR0561G208
- ATR0568G042
- ATR1120G113

Identifier: 18.4.5.1.3
Parent bin: Protein modification > phosphorylation > CAMK protein kinase superfamily > SNF1-related SnRK1 kinase complex
